Organism: Glycine max
Source: MapMan bin assignment (PLAZA 5.0)

Enzyme MurE (3):
LOC100776022 LOC100776096 LOC121174912

D-alanine:D-alanine ligase (2):
- LOC100775955 (uncharacterized LOC100775955)
- LOC100819595 (uncharacterized LOC100819595)

MapMan bin: Cell cycle organisation > organelle division > plastid division > peptidoglycan system > UDP-N-acetylmuramic acid pentapeptide formation
Identifier: 13.6.1.8.2
Parent bin: Cell cycle organisation > organelle division > plastid division > peptidoglycan system
Child terms with annotated genes: Cell cycle organisation > organelle division > plastid division > peptidoglycan system > UDP-N-acetylmuramic acid pentapeptide formation > enzyme MurE (3); Cell cycle organisation > organelle division > plastid division > peptidoglycan system > UDP-N-acetylmuramic acid pentapeptide formation > D-alanine:D-alanine ligase (DDL) (2)
